Organism: Dickeya dadantii 3937, genome GCF_000147055.1 (Gammaproteobacteria); 16 of 37 orthologous groups of one pathway present.

- FlgN, Flagellar biosynthesis/type III secretory pathway chaperone FlgN (COG3418): DDA3937_RS13495 (WP_013318513.1, 145 aa)
- MltE, Lytic murein transglycosylase or regulatory protein (may contain LysM/invasin domain), includes type III secretion system proteins IagB/IpgF/YsaH (COG0741): DDA3937_RS04890 (WP_013316703.1, 360 aa), DDA3937_RS16065 (WP_013319071.1, 466 aa), DDA3937_RS18455 (WP_033112093.1, 643 aa)
- SctD, Type III secretion system inner ring protein YscD/PrgH/EscD/HrpQ, SctD family (COG6011): DDA3937_RS11670 (WP_013318130.1, 323 aa)
- SctG, Type III secretion system pilotin YscW/InvH/MxiM, SctG/YbaY family (COG3126): DDA3937_RS05710 (WP_013316868.1, 185 aa)
- SctI, Type III secretion system inner rod protein YscI/LcrO/PrgJ/MxiI/HrpB, SctI family (COG6013): DDA3937_RS11630 (WP_148226877.1, 121 aa)
- SctJ, Type III secretion system inner ring protein YscJ/PrgK/MxiJ/HrcJ, SctJ family (COG4669): DDA3937_RS11625 (WP_033111883.1, 260 aa)
- SctL, Flagellar biosynthesis/Type III secretion system stator protein FliH/YscL/OrgB/HrpE, SctL family (COG1317): DDA3937_RS13375 (WP_033112347.1, 248 aa)
- SctN, Flagellar biosynthesis/Type III secretion system ATPase FliI/YscN/InvC/EscN, SctN family (COG1157): DDA3937_RS11675 (WP_033111886.1, 459 aa), DDA3937_RS13380 (WP_013318491.1, 456 aa)
- SctQ, Flagellar biosynthesis/Type III secretion system protein FliN/YscQ/SpaO/HrcQ, SctQ family (COG1886): DDA3937_RS11690 (WP_013318134.1, 382 aa), DDA3937_RS13405 (WP_013318496.1, 138 aa)
- SctR, Type III secretion system protein YscR/SpaP/EscR/HrcR, SctR family (COG4790): DDA3937_RS11695 (WP_013318135.1, 217 aa)
- SctS, Type III secretion system protein YscS/SpaQ/EscS/HrcS, SctS family (COG4794): DDA3937_RS11700 (WP_013318136.1, 86 aa)
- SctT, Type III secretion system protein YscT/SpaR/EscT/HrcT, SctT family (COG4791): DDA3937_RS11705 (WP_013318137.1, 267 aa)
- SctV, Type III secretion system gate protein YscV/InvA/EscV/HrcV, SctV family (COG4789): DDA3937_RS11665 (WP_013318129.1, 700 aa)
- SctW, Type III secretion system gate keeper YopN/LcrE/InvE/HrpJ, SctW family (COG6017): DDA3937_RS11660 (WP_013318128.1, 389 aa)
- TyeA, Type III secretion system gate regulator TyeA, interacts with or fused to YopN/HrpJ/SctW (COG6024): DDA3937_RS11660 (WP_013318128.1, 389 aa)
- YscB, Type III secretion system pore protein YscB, YscB/CesT family (COG6020): DDA3937_RS11090 (WP_013318012.1, 155 aa)
Not found in this genome: LcrH (COG6021), LcrQ (COG6030), SctA (COG6009), SctB (COG6010), SctE (COG5613), SctF (COG6012), SctK (COG6014), SctO (COG6015), SctP (COG6016), SctU (COG4792), SycN (COG6023), YlqH (COG2257), YopE (COG6025), YopH (COG5599), YopM (COG4886), YopP (COG6026), YopR (COG6028), YopT (COG6029), YscE (COG6019), YscG (COG6018), YscX (COG6022)

Pathway or system: Type III secretion system.
